A KEGG organism pathway
Organism: Undibacterium sp. KW1 (Prokaryotes > Bacteria > Betaproteobacteria > Undibacterium)
Projected from a reference pathway through KEGG orthologs, so not all of it need apply to this organism.
Only part of this genome's gene assignments is listed here.

Reactions
O-1-Alk-1-enyl-2-acyl-sn-glycero-3-phosphoethanolamine => 1-Alkenyl-2-acylglycerol. O-1-Alk-1-enyl-2-acyl-sn-glycero-3-phosphoethanolamine + H2O <=> 1-Alkenyl-2-acylglycerol + Ethanolamine phosphate (R07381, EC 3.1.4.3). Catalysed by phospholipase C: UNDKW_3444.
Acylglycerone phosphate => O-Alkylglycerone phosphate. Acylglycerone phosphate + Long-chain alcohol <=> O-Alkylglycerone phosphate + Long-chain acid anion (R04311, EC 2.5.1.26). Catalysed by alkyldihydroxyacetonephosphate synthase: UNDKW_2303.

Name of this pathway: Ether lipid metabolism - Undibacterium sp. KW1
KEGG pathway und00565
Class: Metabolism > Lipid metabolism
